One subsystem of Gut microbiome atlas model msp_0466, a genome-scale metabolic model of unclassified Sutterella (metagenomic species pangenome msp_0466): 9 reactions.
The model file names no subsystems; reactions are grouped by the subsystem or pathway that their identifiers have in BiGG, VMH, KEGG or MetaCyc, so a group may be only a fragment of its pathway.

- H2O + Chitobiose → 2 N-Acetyl-D-glucosamine in the cytosol. Hexosaminidase (EC 3.2.1.52), no gene assigned.
- Neu5Ac ⇌ Pyruvate + N-Acetyl-D-mannosamine in the cytosol. N-Acetylneuraminate pyruvate-lyase (EC 4.1.3.3), no gene assigned.
- D-Glucosamine1-phosphate ⇌ D-Glucosamine phosphate in the cytosol. D-Glucosamine 1-phosphate 1,6-phosphomutase (EC 5.4.2.10, 5.4.2.2), no gene assigned.
- Acetyl-CoA + D-Glucosamine1-phosphate → CoA + H+ + N-Acetyl-D-glucosamine1-phosphate in the cytosol. Acetyl-CoA:D-glucosamine-1-phosphate N-acetyltransferase (EC 2.3.1.157, 2.3.1.4), no gene assigned.
- UTP + N-Acetyl-D-glucosamine1-phosphate ⇌ PPi + UDP-N-acetylglucosamine in the cytosol. UTP:N-acetyl-alpha-D-glucosamine-1-phosphate uridylyltransferase (EC 2.7.7.23), no gene assigned.
- UDP-N-acetylglucosamine + Phosphoenolpyruvate ⇌ Phosphate + H+ + UDP-N-acetylglucosamine enolpyruvate in the cytosol. Phosphoenolpyruvate:UDP-N-acetyl-D-glucosamine (EC 2.5.1.7), no gene assigned.
- NADH + H+ + UDP-N-acetylglucosamine enolpyruvate → NAD + UDP-MurNAc in the cytosol. UDP-N-acetylmuramate:NADP+ oxidoreductase (EC 1.1.1.158), no gene assigned.
- NADPH + H+ + UDP-N-acetylglucosamine enolpyruvate → NADP + UDP-MurNAc in the cytosol. UDP-N-acetylmuramate:NADP+ oxidoreductase (EC 1.1.1.158), no gene assigned.
- H2O + MurNAc 6-phosphate → D-Lactate + N-Acetyl-D-glucosamine 6-phosphate in the cytosol. N-acetylmuramate 6-phosphate hydrolase (EC 4.2.1.126), no gene assigned.

Subsystem: Amino sugar and nucleotide sugar metabolism